Mycolic acid biosynthesis in Nocardia wallacei

Class: Lipid metabolism. Proteins placed by automatic annotation (unreviewed entries).

Member: enoyl-[acyl-carrier-protein] reductase (NADH) (EC 1.3.1.9). Genes: NWFMUON74_35750 (A0A7G1KNK4)
  a 2,3-saturated acyl-[ACP] + NAD(+) = a (2E)-enoyl-[ACP] + NADH + H(+) [RHEA:10240]
  a 2,3-saturated acyl-CoA + NAD(+) = a (2E)-enoyl-CoA + NADH + H(+) [RHEA:18177]
Other members. Genes: NWFMUON74_33840 (A0A7G1KKB1), NWFMUON74_34890 (A0A7G1KKC5), fabF-1 (NWFMUON74_37090, A0A7G1KKY0), NWFMUON74_37170 (A0A7G1KL30), NWFMUON74_37100 (A0A7G1KLB8), fabF_2 (NWFMUON74_37130, A0A7G1KM87), fabF_1 (NWFMUON74_37080, A0A7G1KMU9), fabF_3 (NWFMUON74_46620, A0A7G1KP33), NWFMUON74_51900 (A0A7G1KQ69), NWFMUON74_58450 (A0A7G1KV68)
